Igfbp3
Organism: Rattus norvegicus (translated from human by orthology)
Identifier: A0A0G2K4Q9

Regulation collected from pathway and interaction resources:
- Csnk2a1 (Casein kinase II subunit alpha) activates Igfbp3 [HPRD, HPRD-phos, PhosphoPoint, PhosphoSite, SIGNOR, iPTMnet, phosphoELM; PMID 10650937, 12210764, 19556345, 25073020, 7530253]
- Plg acts on Igfbp3 [HPRD, HPRD-phos; PMID 7538844, 8843739, 9337997, 9688635]
- Prkdc acts on Igfbp3 [Lit-BM-17, PhosphoSite, iPTMnet; PMID 23178489, 17108124, 23557743]
- Tp53 (Cellular tumor antigen p53) activates Igfbp3 [ACSN, SPIKE, Wang; PMID 17409411, 7566179, 18431400]
- A6HND0 acts on Igfbp3 [HPRD, HPRD-phos; PMID 7538844, 8843739]
- A6JAL2 activates Igfbp3 [HPRD, HPRD-phos, Wang; PMID 7538844, 10218588]
- A6JAL5 activates Igfbp3 [HPRD, HPRD-phos, Wang; PMID 7538844, 10218588]
- ENSRNOG00000069479 activates Igfbp3 [HPRD, HPRD-phos, Wang; PMID 7538844, 10218588]
- Klk1b3 activates Igfbp3 [HPRD, HPRD-phos, Wang; PMID 7538844, 10218588]
- Klk1c12 activates Igfbp3 [HPRD, HPRD-phos, Wang; PMID 7538844, 10218588]
- Klk1c2 activates Igfbp3 [HPRD, HPRD-phos, Wang; PMID 7538844, 10218588]
- Klk1c3 activates Igfbp3 [HPRD, HPRD-phos, Wang; PMID 7538844, 10218588]
- Klk1c4 activates Igfbp3 [HPRD, HPRD-phos, Wang; PMID 7538844, 10218588]
- Klk1c6 activates Igfbp3 [HPRD, HPRD-phos, Wang; PMID 7538844, 10218588]
- Klk1c9 activates Igfbp3 [HPRD, HPRD-phos, Wang; PMID 7538844, 10218588]
- Klk5l1 activates Igfbp3 [HPRD, HPRD-phos, Wang; PMID 7538844, 10218588]
- Tf inhibits Igfbp3 [HPRD, Wang; PMID 11297622, 11749962]
- A0A0G2JSI8 activates Igfbp3 [SPIKE; PMID 16825320]
- Csnk2a2 acts on Igfbp3 [HPRD, PhosphoPoint, PhosphoSite, phosphoELM; PMID 10650937]
- Ctsg acts on Igfbp3 [HPRD, HPRD-phos; PMID 10512690]
- Igf1r (Insulin-like growth factor 1 receptor) acts on Igfbp3 [HPRD, PhosphoPoint; PMID 9389554]
- Signalling regulators without a cited paper, each inhibits Igfbp3: Tfrc [Wang]
- Signalling regulators without a cited paper, each activates Igfbp3: Tgfb1, Tp63 [Wang]
- Tp53 (Cellular tumor antigen p53) induces transcription of Igfbp3 [DoRothEA-reviews, ExTRI, GEREDB, KEGG, RegNetwork, TFactS, TRED, TRRUST, DoRothEA confidence A; PMID 10101800, 15661074, 15713654, 18084616, 20003326, 23810988, 7566179, 9525742]
- A6KC47 represses transcription of Igfbp3 [DoRothEA-A, ExTRI, ORegAnno, TRRUST, DoRothEA confidence A; PMID 14963110, 18212051, 20855290, 23770368]
- Sp3 induces transcription of Igfbp3 [ExTRI, RegNetwork, TRED, TRRUST, DoRothEA confidence A; PMID 11517158, 12200149, 15247904, 16456404]
- Sp1 (Transcription factor Sp1) induces transcription of Igfbp3 [ExTRI, RegNetwork, TRED, TRRUST, DoRothEA confidence A; PMID 11517158, 12200149, 15247904]
- A0A0G2JSI8 induces transcription of Igfbp3 [DoRothEA-A, ExTRI, HTRIdb, IntAct, TRRUST, DoRothEA confidence A; PMID 20610535, 23859805]
- A0A8I6GM16 represses transcription of Igfbp3 [ExTRI, GEREDB, TRRUST, DoRothEA confidence D; PMID 15637592, 18339881]
- Ewsr1 represses transcription of Igfbp3 [ExTRI, NTNU.Curated; PMID 15282325, 21531709]
- Fli1 represses transcription of Igfbp3 [ExTRI, RegNetwork, TRED, TRRUST, DoRothEA confidence A; PMID 15282325, 21531709]
- A6K6Z2 induces transcription of Igfbp3 [ExTRI, NTNU.Curated; PMID 16690749]
- Cdx2 represses transcription of Igfbp3 [ExTRI, NTNU.Curated, TRRUST, DoRothEA confidence D; PMID 17297462]
- Dlx5 induces transcription of Igfbp3 [GEREDB, TRRUST, DoRothEA confidence D; PMID 17278996]
- Dnmt3a (DNA (cytosine-5)-methyltransferase 3A) represses transcription of Igfbp3 [TRRUST; PMID 19070387]
- Ep300 induces transcription of Igfbp3 [TRRUST; PMID 12200149]
- Hdac1 (Histone deacetylase 1) induces transcription of Igfbp3 [TRRUST; PMID 12200149]
- Mecp2 (Methyl-CpG-binding protein 2) represses transcription of Igfbp3 [SIGNOR, TRRUST, DoRothEA confidence D; PMID 17278996]
- Ncor1 represses transcription of Igfbp3 [TRRUST; PMID 23098689]
- Runx1 represses transcription of Igfbp3 [ExTRI, GEREDB, Pavlidis2021; PMID 15592512]
- Snd1 (Staphylococcal nuclease domain-containing protein 1) induces transcription of Igfbp3 [SIGNOR; PMID 23878061]
- Binding partners, no direction known: A0A8I6A553 [HPRD, SPIKE; PMID 12962157, 16713569]; A6HZB5 [HPRD, SPIKE; PMID 16169070]; Adam12 [BioGRID, HINT, HPRD, Lit-BM-17; PMID 11095942, 10849447]; Cd44 [HINT, HPRD; PMID 12127836, 30184438]; Col1a1 [HPRD, Lit-BM-17; PMID 12735930]; Ephb2 [KEGG]; Fn1 [BioGRID, HINT, HPRD, Lit-BM-17; PMID 12127836, 11344214]; Gsk3b [KEGG]; Gtf3c1 [HPRD, SPIKE; PMID 16169070]; Mapk1 [KEGG]; Mtor [KEGG]